L-phenylalanine biosynthesis in Nonomuraea fuscirosea

Class: Amino-acid biosynthesis. Proteins placed by automatic annotation (unreviewed entries).

Sub-pathway: phenylpyruvate from prephenate
Step 1 of 1: prephenate dehydratase (EC 4.2.1.51). Genes: B0I32_121241 (A0A2T0MMS6), pheA (B0I32_118108, A0A2T0MPI1)
  prephenate + H(+) = 3-phenylpyruvate + CO2 + H2O [RHEA:21648]
